Chorismate biosynthesis in Mesorhizobium hungaricum

Class: Metabolic intermediate biosynthesis. Proteins placed by automatic annotation (unreviewed entries).

Sub-pathway: chorismate from D-erythrose 4-phosphate and phosphoenolpyruvate
Step 1 of 7: 3-deoxy-7-phosphoheptulonate synthase (EC 2.5.1.54). Genes: QV13_25170 (A0A1C2DGG5)
  D-erythrose 4-phosphate + phosphoenolpyruvate + H2O = 7-phospho-2-dehydro-3-deoxy-D-arabino-heptonate + phosphate [RHEA:14717]
Step 2 of 7: 3-dehydroquinate synthase (EC 4.2.3.4). Genes: aroB (QV13_28765, A0A1C2DFI4)
  7-phospho-2-dehydro-3-deoxy-D-arabino-heptonate = 3-dehydroquinate + phosphate [RHEA:21968]
Step 3 of 7: 3-dehydroquinate dehydratase (EC 4.2.1.10). Genes: aroQ (QV13_18250, A0A1C2DIC0)
  3-dehydroquinate = 3-dehydroshikimate + H2O [RHEA:21096]
Step 4 of 7: shikimate dehydrogenase (NADP(+)) (EC 1.1.1.25). Genes: aroE (QV13_26535, A0A1C2DEI8)
  shikimate + NADP(+) = 3-dehydroshikimate + NADPH + H(+) [RHEA:17737]
Step 5 of 7: shikimate kinase (EC 2.7.1.71). Genes: aroK (QV13_28760, A0A1C2DFR3)
  shikimate + ATP = 3-phosphoshikimate + ADP + H(+) [RHEA:13121]
Step 6 of 7: 3-phosphoshikimate 1-carboxyvinyltransferase (EC 2.5.1.19). Genes: aroA (QV13_25515, A0A1C2DE69)
  3-phosphoshikimate + phosphoenolpyruvate = 5-O-(1-carboxyvinyl)-3-phosphoshikimate + phosphate [RHEA:21256]
Step 7 of 7: chorismate synthase (EC 4.2.3.5). Genes: aroC (QV13_21035, A0A1C2DJE0)
  5-O-(1-carboxyvinyl)-3-phosphoshikimate = chorismate + phosphate [RHEA:21020]
